Acetyl-CoA biosynthesis in Gelidibacter algens

Class: Metabolic intermediate biosynthesis. Proteins placed by automatic annotation (unreviewed entries).

Sub-pathway: acetyl-CoA from acetate
Step 1 of 2: acetate kinase (EC 2.7.2.1). Genes: ackA (LX77_00855, A0A327SCC9)
  acetate + ATP = acetyl phosphate + ADP [RHEA:11352]
Step 2 of 2: phosphate acetyltransferase (EC 2.3.1.8). Genes: LX77_00854 (A0A327SC53)
  acetyl-CoA + phosphate = acetyl phosphate + CoA [RHEA:19521]
